Ribosome - Myroides albus
KEGG pathway mals03010
Organism: Myroides albus (Prokaryotes > Bacteria > Bacteroidota > Myroides)
Genes are placed on KEGG's reference pathway by orthology. The organism may not use every step.
Class: Genetic Information Processing > Translation

Genes:
* NWE55_02395: 16S ribosomal RNA [K01977]
* NWE55_03330: 16S ribosomal RNA [K01977]
* NWE55_04520: 16S ribosomal RNA [K01977]
* NWE55_04545: 16S ribosomal RNA [K01977]
* NWE55_04570: 16S ribosomal RNA [K01977]
* NWE55_07800: 16S ribosomal RNA [K01977]
* NWE55_07825: 16S ribosomal RNA [K01977]
* NWE55_07850: 16S ribosomal RNA [K01977]
* NWE55_10565: 16S ribosomal RNA [K01977]
* NWE55_02380: 23S ribosomal RNA [K01980]
* NWE55_03315: 23S ribosomal RNA [K01980]
* NWE55_04505: 23S ribosomal RNA [K01980]
* NWE55_04530: 23S ribosomal RNA [K01980]
* NWE55_04555: 23S ribosomal RNA [K01980]
* NWE55_07815: 23S ribosomal RNA [K01980]
* NWE55_07840: 23S ribosomal RNA [K01980]
* NWE55_07865: 23S ribosomal RNA [K01980]
* NWE55_10580: 23S ribosomal RNA [K01980]
* rrf (NWE55_02375): 5S ribosomal RNA [K01985]
* rrf (NWE55_03310): 5S ribosomal RNA [K01985]
* rrf (NWE55_04500): 5S ribosomal RNA [K01985]
* rrf (NWE55_04525): 5S ribosomal RNA [K01985]
* rrf (NWE55_04550): 5S ribosomal RNA [K01985]
* rrf (NWE55_07820): 5S ribosomal RNA [K01985]
* rrf (NWE55_07845): 5S ribosomal RNA [K01985]
* rrf (NWE55_07870): 5S ribosomal RNA [K01985]
* rrf (NWE55_10585): 5S ribosomal RNA [K01985]
* rpsA (NWE55_03295): 30S ribosomal protein S1 [K02945]
* rpsB (NWE55_08730): 30S ribosomal protein S2 [K02967]
* rpsC (NWE55_04765): 30S ribosomal protein S3 [K02982]
* rpsD (NWE55_04670): 30S ribosomal protein S4 [K02986]
* rpsE (NWE55_04710): 30S ribosomal protein S5 [K02988]
* rpsF (NWE55_03640): 30S ribosomal protein S6 [K02990]
* rpsG (NWE55_04810): 30S ribosomal protein S7 [K02992]
* rpsH (NWE55_04725): 30S ribosomal protein S8 [K02994]
* rpsI (NWE55_08735): 30S ribosomal protein S9 [K02996]
* rpsJ (NWE55_04800): 30S ribosomal protein S10 [K02946]
* rpsK (NWE55_04675): 30S ribosomal protein S11 [K02948]
* rpsL (NWE55_04815): 30S ribosomal protein S12 [K02950]
* rpsM (NWE55_04680): 30S ribosomal protein S13 [K02952]
* rpsN (NWE55_04730): 30S ribosomal protein S14 [K02954]
* rpsO (NWE55_05690): 30S ribosomal protein S15 [K02956]
* NWE55_05960: 30S ribosomal protein S16 [K02959]
* rpsQ (NWE55_04750): 30S ribosomal protein S17 [K02961]
* rpsR (NWE55_03635): 30S ribosomal protein S18 [K02963]
* rpsS (NWE55_04775): 30S ribosomal protein S19 [K02965]
* rpsT (NWE55_04395): 30S ribosomal protein S20 [K02968]
* rpsU (NWE55_05275): 30S ribosomal protein S21 [K02970]
* NWE55_15895: 30S ribosomal protein THX [K19033]
* rplA (NWE55_05220): 50S ribosomal protein L1 [K02863]
* rplB (NWE55_04780): 50S ribosomal protein L2 [K02886]
* rplC (NWE55_04795): 50S ribosomal protein L3 [K02906]
* rplD (NWE55_04790): 50S ribosomal protein L4 [K02926]
* rplE (NWE55_04735): 50S ribosomal protein L5 [K02931]
* rplF (NWE55_04720): 50S ribosomal protein L6 [K02933]
* rplI (NWE55_03630): 50S ribosomal protein L9 [K02939]
* rplJ (NWE55_05215): 50S ribosomal protein L10 [K02864]
* rplK (NWE55_05225): 50S ribosomal protein L11 [K02867]
* rplL (NWE55_05210): 50S ribosomal protein L7/L12 [K02935]
* rplM (NWE55_08740): 50S ribosomal protein L13 [K02871]
* rplN (NWE55_04745): 50S ribosomal protein L14 [K02874]
* rplO (NWE55_04700): 50S ribosomal protein L15 [K02876]
* rplP (NWE55_04760): 50S ribosomal protein L16 [K02878]
* rplQ (NWE55_04660): 50S ribosomal protein L17 [K02879]
* rplR (NWE55_04715): 50S ribosomal protein L18 [K02881]
* rplS (NWE55_11450): 50S ribosomal protein L19 [K02884]
* rplT (NWE55_14900): 50S ribosomal protein L20 [K02887]
* rplU (NWE55_09480): 50S ribosomal protein L21 [K02888]
* rplV (NWE55_04770): 50S ribosomal protein L22 [K02890]
* rplW (NWE55_04785): 50S ribosomal protein L23 [K02892]
* rplX (NWE55_04740): 50S ribosomal protein L24 [K02895]
* NWE55_07895: 50S ribosomal protein L25/general stress protein Ctc [K02897]
* rpmA (NWE55_09475): 50S ribosomal protein L27 [K02899]
* rpmB (NWE55_04095): 50S ribosomal protein L28 [K02902]
* rpmC (NWE55_04755): 50S ribosomal protein L29 [K02904]
* rpmD (NWE55_04705): 50S ribosomal protein L30 [K02907]
* NWE55_02865: type B 50S ribosomal protein L31 [K02909]
* rpmF (NWE55_06375): 50S ribosomal protein L32 [K02911]
* rpmG (NWE55_04090): 50S ribosomal protein L33 [K02913]
* rpmH (NWE55_11660): 50S ribosomal protein L34 [K02914]
* rpmI (NWE55_14895): 50S ribosomal protein L35 [K02916]
* ykgO (NWE55_04685): type B 50S ribosomal protein L36 [K02919]
